# Amino acid metabolism > biosynthesis > aspartate family > asparagine > omega-amidase

Organism: Asparagus officinalis
Source: MapMan bin assignment (PLAZA 5.0)

Genes assigned to this bin (1):
- evm.TU.AsparagusV1_07.3631.V1.1

Identifier: 4.1.2.1.4
Parent bin: Amino acid metabolism > biosynthesis > aspartate family > asparagine
